Organism: Brassica oleracea
Source: MapMan bin assignment (PLAZA 5.0)

Genes assigned to this bin (5):
BolC6t39416H, BolC9t53336H, BolC6t38789H, BolC8t49908H, BolC2t08731H

MapMan bin: Protein biosynthesis > ribosome biogenesis > large ribosomal subunit (LSU) > LSU proteome > component RPL34
Identifier: 17.1.2.1.34
Parent bin: Protein biosynthesis > ribosome biogenesis > large ribosomal subunit (LSU) > LSU proteome
